Organism: Cupriavidus nantongensis. Proteins placed by automatic annotation (unreviewed entries).

Other members. Genes: glgB (A2G96_25570, A0A142JSW5)

Pathway: glycogen biosynthesis (glycan biosynthesis) in Cupriavidus nantongensis.
